Transport in Solimonas flava DSM 18980
Subsystem of EMBL GEMs Solimonas flava DSM 18980, a genome-scale metabolic model of Solimonas flava DSM 18980. It holds 47 reactions and 31 genes.
The model file names no subsystems; reactions are grouped by the subsystem or pathway that their identifiers have in BiGG, VMH, KEGG or MetaCyc, so a group may be only a fragment of its pathway.

reaction | equation | compartment | EC | gene rule | PMID
2PGLYCt6: 2 Phosphoglycolate transport inout via proton symport | H+ [extracellular space] + 2-Phosphoglycolate [extracellular space] ⇌ 2-Phosphoglycolate [cytosol] + H+ [cytosol] | several | - | - | -
4HTHRtex: 4-hydroxy-L-threonine transport | 4-Hydroxy-L-threonine [extracellular space] ⇌ 4-Hydroxy-L-threonine [periplasm] | several | - | WP_020649265.1 | -
5MTRt2: 5 Methylthio D ribose transport inout via proton symport | 5-Methylthio-D-ribose [extracellular space] + H+ [extracellular space] ⇌ 5-Methylthio-D-ribose [cytosol] + H+ [cytosol] | several | - | - | -
ABZtex: 4 aminobenzoate extracellular to cytosol | 4-Aminobenzoate [extracellular space] ⇌ 4-Aminobenzoate [cytosol] | several | - | - | -
ACTNabc: Acetoin transport via ABC system | ATP [cytosol] + H2O [cytosol] + R Acetoin [extracellular space] → ADP [cytosol] + H+ [cytosol] + Phosphate [cytosol] + R Acetoin [cytosol] | several | - | - | -
AGMPTRCtpp: Agmatine/putrescine antiporter (periplasm) | Putrescine [cytosol] + Agmatine [periplasm] ⇌ Agmatine [cytosol] + Putrescine [periplasm] | several | - | - | -
ARBt2r: L-arabinose transport via proton symport | L-Arabinose [extracellular space] + H+ [extracellular space] ⇌ L-Arabinose [cytosol] + H+ [cytosol] | several | - | WP_084615611.1 | -
ASPt2r: L aspartate reversible transport via proton symport | L-Aspartate [extracellular space] + H+ [extracellular space] ⇌ L-Aspartate [cytosol] + H+ [cytosol] | several | - | WP_028008469.1 | -
CD2t4: Cadminum transport out via antiport | Cadmium [cytosol] + H+ [extracellular space] + Potassium [extracellular space] → H+ [cytosol] + Potassium [cytosol] + Cadmium [extracellular space] | several | - | - | -
CITt15: Citrate transport in via Zn complex | Citrate [extracellular space] + H+ [extracellular space] + Zinc [extracellular space] → Citrate [cytosol] + H+ [cytosol] + Zinc [cytosol] | several | - | - | -
COBALTt5: Cobalt (Co+2) transport via diffusion (extracellular to cytoplasm) | Co2+ [cytosol] ⇌ Co2+ [extracellular space] | several | - | WP_028007480.1 | -
CRO4t3: Chromate transport out via proton antiport | H+ [extracellular space] + Chromate [cytosol] → H+ [cytosol] + Chromate [extracellular space] | several | - | WP_028009140.1 | -
DACTt3: Diacetyl transport out via proton antiport | H+ [extracellular space] + Diacetyl [cytosol] → H+ [cytosol] + Diacetyl [extracellular space] | several | - | - | -
DALAt2r: D-alanine transport via proton symport | D-Alanine [extracellular space] + H+ [extracellular space] ⇌ D-Alanine [cytosol] + H+ [cytosol] | several | - | WP_028006787.1 | -
ETHAt6: Ethanolamine transport inout via proton symport | Ethanolamine [extracellular space] + H+ [extracellular space] → Ethanolamine [cytosol] + H+ [cytosol] | several | - | WP_028007353.1 | -
FE2abc: Iron (II) transport via ABC system | ATP [cytosol] + H2O [cytosol] + Fe2+ [extracellular space] → ADP [cytosol] + Fe2+ [cytosol] + H+ [cytosol] + Phosphate [cytosol] | several | - | WP_028007820.1 or WP_028008973.1 | -
FRUpts: D-fructose transport via PEP:Pyr PTS | Phosphoenolpyruvate [cytosol] + D-Fructose [extracellular space] → D-Fructose 1-phosphate [cytosol] + Pyruvate [cytosol] | several | - | WP_028009395.1 or (WP_028009390.1 and WP_028009391.1 and WP_028009395.1) | -
GALTpts: Galactitol transport via PEP:Pyr PTS | Phosphoenolpyruvate [cytosol] + Galactitol [extracellular space] → Galactitol 1-phosphate [cytosol] + Pyruvate [cytosol] | several | - | - | -
GLUt2r: L glutamate transport via proton symport  reversible | L-Glutamate [extracellular space] + H+ [extracellular space] ⇌ L-Glutamate [cytosol] + H+ [cytosol] | several | - | WP_028008469.1 | -
GLYBt2r: Glycine betaine transport via proton symport, reversible | Glycine betaine [extracellular space] + H+ [extracellular space] ⇌ Glycine betaine [cytosol] + H+ [cytosol] | several | - | - | -
HDCAt2: Hexadecanoate transport via proton symport | H+ [extracellular space] + Hexadecanoate (n-C16:0) [extracellular space] → H+ [cytosol] + Hexadecanoate (n-C16:0) [cytosol] | several | - | WP_051278026.1 | -
HDCAt2pp: Hexadecanoate transport via proton symport | H+ [periplasm] + Hexadecanoate (n-C16:0) [periplasm] → H+ [cytosol] + Hexadecanoate (n-C16:0) [cytosol] | several | - | WP_028008556.1 or WP_051278026.1 | -
HEXSabc: Hexanesulfonate transport via ABC system | ATP [cytosol] + H2O [cytosol] + Hexanesulfonate [extracellular space] → ADP [cytosol] + H+ [cytosol] + Phosphate [cytosol] + Hexanesulfonate [cytosol] | several | - | - | -
HPACt2r: Ydroxyphenylacetate transport in via proton symporter | H+ [extracellular space] + 4-Hydroxyphenylacetate [extracellular space] ⇌ H+ [cytosol] + 4-Hydroxyphenylacetate [cytosol] | several | - | - | -
LYSt3r: L lysine transport out via proton antiport reversible | L-Lysine [cytosol] + H+ [extracellular space] → H+ [cytosol] + L-Lysine [extracellular space] | several | - | WP_028009024.1 | -
MALTHPabc | ATP [cytosol] + H2O [cytosol] + Maltoheptaose [extracellular space] → ADP [cytosol] + H+ [cytosol] + Maltoheptaose [cytosol] + Phosphate [cytosol] | several | - | - | -
MALTTRabc: Maltotriose transport via ABC system | ATP [cytosol] + H2O [cytosol] + Maltotriose [extracellular space] → ADP [cytosol] + H+ [cytosol] + Maltotriose [cytosol] + Phosphate [cytosol] | several | 3.6.3 | - | -
MG2abc: Magnesium transport via ABC system | ATP [cytosol] + H2O [cytosol] + Magnesium [extracellular space] → ADP [cytosol] + H+ [cytosol] + Magnesium [cytosol] + Phosphate [cytosol] | several | 3.6.3.2 | WP_043111999.1 | -
MGt5: Magnesium transport in/out via permease (no H+) | Magnesium [extracellular space] → Magnesium [cytosol] | several | - | WP_028007480.1 or WP_028009380.1 | -
MNt2: Manganese transport in via proton symport | H+ [extracellular space] + Mn2+ [extracellular space] → H+ [cytosol] + Mn2+ [cytosol] | several | - | WP_028006765.1 | -
NAt3_2: Sodium proton antiporter (H:NA is 2) | Sodium [cytosol] + 2 H+ [extracellular space] → 2 H+ [cytosol] + Sodium [extracellular space] | several | - | WP_028008042.1 | -
NH4tpp_1: Ammonia ireversible transport (periplasm) | H+ [periplasm] + Ammonium [periplasm] → H+ [cytosol] + Ammonium [cytosol] | several | - | WP_051278669.1 | -
NIabc: Nickel transport via ABC system | ATP [cytosol] + H2O [cytosol] + Nickel [extracellular space] → ADP [cytosol] + H+ [cytosol] + Nickel [cytosol] + Phosphate [cytosol] | several | 3.6.3.24 | WP_051277846.1 | -
OCDCAt2: Octadecanoate transport via proton symport | H+ [extracellular space] + Octadecanoate (n-C18:0) [extracellular space] → H+ [cytosol] + Octadecanoate (n-C18:0) [cytosol] | several | - | WP_051278026.1 | -
OCDCAt2pp: Octadecanoate transport via proton symport | H+ [periplasm] + Octadecanoate (n-C18:0) [periplasm] → H+ [cytosol] + Octadecanoate (n-C18:0) [cytosol] | several | - | WP_051278273.1 | -
OCDCEAt2pp: Octadecenoate transport via proton symport | H+ [periplasm] + Octadecenoate (n-C18:1) [periplasm] → H+ [cytosol] + Octadecenoate (n-C18:1) [cytosol] | several | - | WP_051278273.1 | -
PDIMAT: Pdima translocase | Phthiocerol dimycocerosate A (Mtb) [cytosol] → Phthiocerol dimycocerosate A (Mtb) [extracellular space] | several | - | - | -
PIabc: Phosphate transport via ABC system | ATP [cytosol] + H2O [cytosol] + Phosphate [extracellular space] → ADP [cytosol] + H+ [cytosol] + 2 Phosphate [cytosol] | several | 3.6.3.27 | WP_028007580.1 and WP_051278047.1 and WP_051278088.1 and WP_084615789.1 | -
SKMt2 | H+ [extracellular space] + Shikimate [extracellular space] ⇌ H+ [cytosol] + Shikimate [cytosol] | several | - | WP_028009209.1 | -
SO4t2: Sulfate transport in via proton symport | H+ [extracellular space] + Sulfate [extracellular space] → H+ [cytosol] + Sulfate [cytosol] | several | - | WP_028008489.1 | -
St: Sulfur diffusion | Sulfur [extracellular space] ⇌ Sulfur [cytosol] | several | - | none (spontaneous) | -
TTDCAt2: Tetradecanoate transport via proton symport | H+ [extracellular space] + Tetradecanoate (n-C14:0) [extracellular space] → H+ [cytosol] + Tetradecanoate (n-C14:0) [cytosol] | several | - | WP_051278026.1 | -
URATEt_1: Urate permease | H+ [extracellular space] + Urate [extracellular space] ⇌ H+ [cytosol] + Urate [cytosol] | several | - | WP_028007767.1 | -
XANt2: Xanthine transport in via proton symport | H+ [extracellular space] + Xanthine [extracellular space] → H+ [cytosol] + Xanthine [cytosol] | several | - | WP_028007767.1 | -
XYLt2: D-xylose transport in via proton symport | H+ [extracellular space] + D-Xylose [extracellular space] → H+ [cytosol] + D-Xylose [cytosol] | several | - | WP_043111869.1 | -
Cuabc: Copper transport via ABC system | ATP [cytosol] + H2O [cytosol] + Cu2+ [extracellular space] → ADP [cytosol] + Cu2+ [cytosol] + H+ [cytosol] + Phosphate [cytosol] | several | 3.6.3.4 | - | -
Cut1: Copper export via ATPase | ATP [cytosol] + Cu2+ [cytosol] + H2O [cytosol] → ADP [cytosol] + H+ [cytosol] + Phosphate [cytosol] + Cu2+ [extracellular space] | several | 3.6.3.4 | WP_051277903.1 | -